IMP biosynthesis via salvage pathway in Methanobacterium subterraneum

Class: Purine metabolism. Proteins placed by automatic annotation (unreviewed entries).

Sub-pathway: IMP from hypoxanthine
Step 1 of 1: hypoxanthine phosphoribosyltransferase (EC 2.4.2.8). Genes: hpt (BK009_08840, A0A2H4VRN8)
  IMP + diphosphate = hypoxanthine + 5-phospho-alpha-D-ribose 1-diphosphate [RHEA:17973]
  GMP + diphosphate = guanine + 5-phospho-alpha-D-ribose 1-diphosphate [RHEA:25424]
